Organism: Pigmentiphaga aceris. Proteins placed by automatic annotation (unreviewed entries).

Sub-pathway: succinate from succinyl-CoA (ligase route)
Step 1 of 1: succinate--CoA ligase (ADP-forming) (EC 6.2.1.5); succinate--CoA ligase (GDP-forming) (EC 6.2.1.4). Genes: sucC (FXN63_21360, A0A5C0B120), sucD (FXN63_21355, A0A5C0B2F7)
  succinate + ATP + CoA = succinyl-CoA + ADP + phosphate [RHEA:17661]
  GTP + succinate + CoA = succinyl-CoA + GDP + phosphate [RHEA:22120]

Sub-pathway: fumarate from succinate (eukaryal route)
Step 1 of 1: succinate dehydrogenase (EC 1.3.5.1). Genes: FXN63_10050 (A0A5C0AZ61)
  a quinone + succinate = fumarate + a quinol [RHEA:40523]

Sub-pathway: (S)-malate from fumarate
Step 1 of 1: fumarate hydratase (EC 4.2.1.2). Genes: fumC (FXN63_21830, A0A5C0B1N5)
  (S)-malate = fumarate + H2O [RHEA:12460]

Sub-pathway: oxaloacetate from (S)-malate (quinone route)
Step 1 of 1: malate dehydrogenase (quinone) (EC 1.1.5.4). Genes: mqo (FXN63_05980, A0A5C0AX73)
  (S)-malate + a quinone = a quinol + oxaloacetate [RHEA:46012]

Sub-pathway: isocitrate from oxaloacetate
Step 1 of 2: citrate synthase (unknown stereospecificity) (EC 2.3.3.16); citrate (Si)-synthase (EC 2.3.3.1). Genes: gltA (FXN63_10065, A0A5C0AUQ1)
  oxaloacetate + acetyl-CoA + H2O = citrate + CoA + H(+) [RHEA:16845]
Step 1 of 2: citrate synthase (unknown stereospecificity) (EC 2.3.3.16); citrate (Si)-synthase (EC 2.3.3.1); 2-methylcitrate synthase (EC 2.3.3.5). Genes: prpC (FXN63_10015, A0A5C0AX07)
  oxaloacetate + acetyl-CoA + H2O = citrate + CoA + H(+) [RHEA:16845]
  propanoyl-CoA + oxaloacetate + H2O = (2S,3S)-2-methylcitrate + CoA + H(+) [RHEA:23780]
Step 2 of 2: aconitate hydratase (EC 4.2.1.3). Genes: FXN63_04435 (A0A5C0AU04)
  citrate = D-threo-isocitrate [RHEA:10336]
Step 2 of 2: aconitate hydratase (EC 4.2.1.3); 2-methylisocitrate dehydratase (EC 4.2.1.99). Genes: acnA (FXN63_10005, A0A5C0AUP3)
  citrate = D-threo-isocitrate [RHEA:10336]
  (2S,3R)-3-hydroxybutane-1,2,3-tricarboxylate = 2-methyl-cis-aconitate + H2O [RHEA:17941]

Not placed at a step:
Other members. Genes: sdhD (FXN63_10045, A0A5C0AUP4), FXN63_23845 (A0A5C0B5F9)

Pathway: tricarboxylic acid cycle (carbohydrate metabolism) in Pigmentiphaga aceris.
